Protoporphyrin-IX biosynthesis in Vibrio ichthyoenteri ATCC 700023

Class: Porphyrin-containing compound metabolism. Proteins placed by automatic annotation (unreviewed entries).

Sub-pathway: 5-aminolevulinate from L-glutamyl-tRNA(Glu)
Step 1 of 2: glutamyl-tRNA reductase (EC 1.2.1.70). Genes: hemA (VII00023_15861, F9RZW1)
  (S)-4-amino-5-oxopentanoate + tRNA(Glu) + NADP(+) = L-glutamyl-tRNA(Glu) + NADPH + H(+) [RHEA:12344]
Step 2 of 2: glutamate-1-semialdehyde 2,1-aminomutase (EC 5.4.3.8). Genes: hemL (VII00023_21657, F9S5W6)
  (S)-4-amino-5-oxopentanoate = 5-aminolevulinate [RHEA:14265]

Sub-pathway: coproporphyrinogen-III from 5-aminolevulinate
Step 1 of 4: porphobilinogen synthase (EC 4.2.1.24). Genes: VII00023_18704 (F9S435)
  2 5-aminolevulinate = porphobilinogen + 2 H2O + H(+) [RHEA:24064]
Step 2 of 4: hydroxymethylbilane synthase (EC 2.5.1.61). Genes: hemC (VII00023_04367, F9S533)
  4 porphobilinogen + H2O = hydroxymethylbilane + 4 NH4(+) [RHEA:13185]
Step 3 of 4: uroporphyrinogen-III synthase (EC 4.2.1.75). Genes: hemD (VII00023_04372, F9S534)
  hydroxymethylbilane = uroporphyrinogen III + H2O [RHEA:18965]
Step 4 of 4: uroporphyrinogen decarboxylase (EC 4.1.1.37). Genes: hemE (VII00023_15956, F9S1Y6)
  uroporphyrinogen III + 4 H(+) = coproporphyrinogen III + 4 CO2 [RHEA:19865]

Sub-pathway: protoporphyrinogen-IX from coproporphyrinogen-III (AdoMet route)
Step 1 of 1: coproporphyrinogen dehydrogenase (EC 1.3.98.3). Genes: VII00023_18744 (F9S443)
  coproporphyrinogen III + 2 S-adenosyl-L-methionine = protoporphyrinogen IX + 2 5'-deoxyadenosine + 2 L-methionine + 2 CO2 [RHEA:15425]

Sub-pathway: protoporphyrinogen-IX from coproporphyrinogen-III (O2 route)
Step 1 of 1: coproporphyrinogen oxidase (EC 1.3.3.3). Genes: hemF (VII00023_06617, F9S613)
  coproporphyrinogen III + O2 + 2 H(+) = protoporphyrinogen IX + 2 CO2 + 2 H2O [RHEA:18257]

Sub-pathway: protoporphyrin-IX from protoporphyrinogen-IX
Step 1 of 1: protoporphyrinogen IX dehydrogenase (quinone) (EC 1.3.5.3). Genes: hemG (VII00023_11419, F9S5P0)
  protoporphyrinogen IX + 3 a ubiquinone = protoporphyrin IX + 3 a ubiquinol [RHEA:63936]
  protoporphyrinogen IX + 3 a menaquinone = protoporphyrin IX + 3 a menaquinol [RHEA:27409]
  protoporphyrinogen IX + 3 a quinone = protoporphyrin IX + 3 a quinol [RHEA:65032]
